Biotin biosynthesis in Piromyces finnis

Class: Cofactor biosynthesis. Proteins placed by automatic annotation (unreviewed entries).

Other members. Genes: BCR36DRAFT_586976 (A0A1Y1UYJ5)
